# mRNA surveillance pathway - Pempheris klunzingeri
KEGG pathway pklu03015
Organism: Pempheris klunzingeri (Eukaryotes > Animals > Fishes > other Teleostei)
Genes are placed on KEGG's reference pathway by orthology. The organism may not use every step.
Only part of this genome's gene assignments is listed here.
Class: Genetic Information Processing > Translation

The mRNA surveillance pathway is a quality control mechanism that detects and degrades abnormal mRNAs. These pathways include nonsense-mediated mRNA decay (NMD), nonstop mRNA decay (NSD), and no-go decay (NGD). NMD is a mechanism that eliminates mRNAs containing premature translation-termination codons (PTCs). In vertebrates, PTCs trigger efficient NMD when located upstream of an exon junction complex (EJC). Upf3, together with Upf1 and Upf2, may signal the presence of the PTC to the 5'end of the transcript, resulting in decapping and rapid exonucleolytic digestion of the mRNA. In the NSD pathway, which targets mRNAs lacking termination codons, the ribosome is believed to translate through the 3' untranslated region and stall at the end of the poly(A) tail. NSD involves an eRF3-like protein, Ski7p, which is hypothesized to bind the empty A site of the ribosome and recruit the exosome to degrade the mRNA from the 3' end. NGD targets mRNAs with stalls in translation elongation for endonucleolytic cleavage in a process involving the Dom34 and Hbs1 proteins.

## Interactions and regulation (reference wiring, genes placed by orthology)
Key: -> activation, -| inhibition, => induced expression, =| repressed expression, --- binding, -+- dissociation, ..> indirect effect, -/- lost interaction, ... state change.
ncbp1 --- ncbp2
nudt21 --- cpsf6/139200799 [CPSF6_7]
clp1 --- pcf11
the complex of fip1l1b + cpsf3/139212183 [CPSF3] + cpsf2 + cpsf4 --- the complex of wdr33 + wdr82 + ppp1cc group (ppp1cc, ppp1caa, ppp1cab, 139211654 [PPP1C], 139217554 [PPP1C], 139222617 [PPP1C]) + ssu72
nxf1a --- nxt2
sympk --- the complex of cstf1 + cstf2 + cstf3
the complex of upf2 + upf3b/upf3a --- gspt1l/gspt1
gspt1l/gspt1 --- pabpc1a group (pabpc1a, pabpc1l, pabpc4, pabpc1b)
smg1 --- ppp2cab group (ppp2cab, ppp2r1bb, ppp2r2aa, ppp2r2ba, ppp2r2ab, ppp2r2ca, ppp2r3b, ppp2r3c, ppp2r3a, ppp2r5d, ppp2r5ca, ppp2r5eb, ppp2r5a, ppp2r5cb, ppp2r5b, 139203560 [PPP2C], 139206865 [PPP2C], 139206955 [PPP2R2], 139210776 [PPP2R2]); smg7
smg7 --- smg5
ppp2cab group --- smg5; smg6

## Genes
rnmt (139215069): mRNA (guanine-N7-)-methyltransferase [K00565; EC 2.1.1.56]
gspt1l (139216717): peptide chain release factor subunit 3 [K03267]
gspt1 (139219493): peptide chain release factor subunit 3 [K03267]
ppp2r1bb (139199864): serine/threonine-protein phosphatase 2A regulatory subunit A [K03456]
ppp2r2aa (139203452): serine/threonine-protein phosphatase 2A regulatory subunit B [K04354]
139206955: serine/threonine-protein phosphatase 2A regulatory subunit B [K04354]
ppp2r2ba (139206959): serine/threonine-protein phosphatase 2A regulatory subunit B [K04354]
139210776: serine/threonine-protein phosphatase 2A regulatory subunit B [K04354]
ppp2r2ab (139218809): serine/threonine-protein phosphatase 2A regulatory subunit B [K04354]
ppp2r2ca (139225696): serine/threonine-protein phosphatase 2A regulatory subunit B [K04354]
139203560: serine/threonine-protein phosphatase 2A catalytic subunit [K04382; EC 3.1.3.16]
139206865: serine/threonine-protein phosphatase 2A catalytic subunit [K04382; EC 3.1.3.16]
ppp2cab (139212627): serine/threonine-protein phosphatase 2A catalytic subunit [K04382; EC 3.1.3.16]
sympk (139208629): symplekin [K06100]
ppp1cc (139203676): serine/threonine-protein phosphatase PP1 catalytic subunit [K06269; EC 3.1.3.16]
139211654: serine/threonine-protein phosphatase PP1 catalytic subunit [K06269; EC 3.1.3.16]
ppp1caa (139216400): serine/threonine-protein phosphatase PP1 catalytic subunit [K06269; EC 3.1.3.16]
139217554: serine/threonine-protein phosphatase PP1 catalytic subunit [K06269; EC 3.1.3.16]
ppp1cab (139219556): serine/threonine-protein phosphatase PP1 catalytic subunit [K06269; EC 3.1.3.16]
139222617: serine/threonine-protein phosphatase PP1 catalytic subunit [K06269; EC 3.1.3.16]
smg1 (139216508): serine/threonine-protein kinase SMG1 [K08873; EC 2.7.11.1]
smg6 (139213551): protein SMG6 [K11124; EC 3.1.-.-]
smg5 (139205126): protein SMG5 [K11125]
ppp2r3b (139208282): serine/threonine-protein phosphatase 2A regulatory subunit B'' [K11583]
ppp2r3c (139211775): serine/threonine-protein phosphatase 2A regulatory subunit B'' [K11583]
ppp2r3a (139211869): serine/threonine-protein phosphatase 2A regulatory subunit B'' [K11583]
ppp2r5d (139210798): serine/threonine-protein phosphatase 2A regulatory subunit B' [K11584]
ppp2r5ca (139211598): serine/threonine-protein phosphatase 2A regulatory subunit B' [K11584]
ppp2r5eb (139212493): serine/threonine-protein phosphatase 2A regulatory subunit B' [K11584]
ppp2r5a (139217531): serine/threonine-protein phosphatase 2A regulatory subunit B' [K11584]
ppp2r5cb (139217550): serine/threonine-protein phosphatase 2A regulatory subunit B' [K11584]
ppp2r5b (139222640): serine/threonine-protein phosphatase 2A regulatory subunit B' [K11584]
ddx39b (139215677): ATP-dependent RNA helicase UAP56/SUB2 [K12812; EC 5.6.2.7]
acin1a (139214745): apoptotic chromatin condensation inducer in the nucleus [K12875]
acin1b (139223189): apoptotic chromatin condensation inducer in the nucleus [K12875]
rbm8a (139205200): RNA-binding protein 8A [K12876]
magoh (139202876): protein mago nashi [K12877]
139198697: THO complex subunit 4 [K12881]
alyref (139216751): THO complex subunit 4 [K12881]
ncbp1 (139206981): nuclear cap-binding protein subunit 1 [K12882]
ncbp2 (139202846): nuclear cap-binding protein subunit 2 [K12883]
eif4a3 (139225598): ATP-dependent RNA helicase [K13025; EC 5.6.2.7]
taf15 (139199945): RNA-binding protein FUS [K13098]
fus (139216113): RNA-binding protein FUS [K13098]
pnn (139211856): pinin [K13114]
pabpc1a (139204731): polyadenylate-binding protein [K13126]
pabpc1l (139209213): polyadenylate-binding protein [K13126]
pabpc4 (139211699): polyadenylate-binding protein [K13126]
pabpc1b (139215211): polyadenylate-binding protein [K13126]
srrm1 (139211617): serine/arginine repetitive matrix protein 1 [K13171]
rngtt (139217693): mRNA-capping enzyme [K13917; EC 2.7.7.50, 3.6.1.74]
nxf1a (139207034): nuclear RNA export factor [K14284]
nxt2 (139206998): NTF2-related export protein 1/2 [K14285]
pym1 (139209744): partner of Y14 and mago [K14294]
casc3 (139217206): protein CASC3 [K14323]
sap18 (139223573): histone deacetylase complex subunit SAP18 [K14324]
upf2 (139221757): regulator of nonsense transcripts 2 [K14327]
upf3b (139207424): regulator of nonsense transcripts 3 [K14328]
upf3a (139208475): regulator of nonsense transcripts 3 [K14328]
papolg (139210662): poly(A) polymerase [K14376; EC 2.7.7.19]
pabpn1l (139205168): polyadenylate-binding protein 2 [K14396]
pabpn1 (139220811): polyadenylate-binding protein 2 [K14396]
nudt21 (139199632): cleavage and polyadenylation specificity factor subunit 5 [K14397]
139200799: cleavage and polyadenylation specificity factor subunit 6/7 [K14398]
cpsf6 (139221799): cleavage and polyadenylation specificity factor subunit 6/7 [K14398]
clp1 (139207187): polyribonucleotide 5'-hydroxyl-kinase [K14399; EC 2.7.1.78]
pcf11 (139212658): pre-mRNA cleavage complex 2 protein Pcf11 [K14400]
cpsf2 (139218043): cleavage and polyadenylation specificity factor subunit 2 [K14402]
139212183: cleavage and polyadenylation specificity factor subunit 3 [K14403; EC 3.1.27.-]
cpsf3 (139217600): cleavage and polyadenylation specificity factor subunit 3 [K14403; EC 3.1.27.-]
cpsf4 (139216730): cleavage and polyadenylation specificity factor subunit 4 [K14404]
fip1l1b (139198692): pre-mRNA 3'-end-processing factor FIP1 [K14405]
cstf1 (139215152): cleavage stimulation factor subunit 1 [K14406]
cstf2 (139206985): cleavage stimulation factor subunit 2 [K14407]
cstf3 (139201862): cleavage stimulation factor subunit 3 [K14408]
smg7 (139214364): protein SMG7 [K14409]
hbs1l (139217520): elongation factor 1 alpha-like protein [K14416]
wdr82 (139210633): COMPASS component SWD2 [K14962]
wdr33 (139213899): polyadenylation factor subunit 2 [K15542]
ssu72 (139214434): RNA polymerase II subunit A C-terminal domain phosphatase SSU72 [K15544; EC 3.1.3.16]
ddx19a (139209680): ATP-dependent RNA helicase DDX19/DBP5 [K18655; EC 5.6.2.7]
ddx19b (139210817): ATP-dependent RNA helicase DDX19/DBP5 [K18655; EC 5.6.2.7]
gle1 (139204471): nucleoporin GLE1 [K18723]
tardbpa (139209719): TAR DNA-binding protein 43 [K23600]
tardbpb (139213417): TAR DNA-binding protein 43 [K23600]
